A KEGG organism pathway
Organism: Moraxella nasovis (Prokaryotes > Bacteria > other Gammaproteobacteria > Moraxella)
Derived from the reference map by orthology, which does not show that the pathway is active here.

Reaction sequence 1 (genes listed for only part of it)
1. GTP => 2,5-Diamino-6-(5-phospho-D-ribosylamino)pyrimidin-4(3H)-one. GTP + 4 H2O <=> Formate + 2,5-Diamino-6-(5-phospho-D-ribosylamino)pyrimidin-4(3H)-one + 2 Orthophosphate (R00425, EC 3.5.4.25). Catalysed by GTP cyclohydrolase II: ribA (LU293_07285); 3,4-dihydroxy 2-butanone 4-phosphate synthase / GTP cyclohydrolase II: ribB (LU293_05135).
2. 2,5-Diamino-6-(5-phospho-D-ribosylamino)pyrimidin-4(3H)-one => 5-Amino-6-(5'-phosphoribosylamino)uracil. 2,5-Diamino-6-(5-phospho-D-ribosylamino)pyrimidin-4(3H)-one + H2O <=> 5-Amino-6-(5'-phosphoribosylamino)uracil + Ammonia (R03459, EC 3.5.4.26). Catalysed by diaminohydroxyphosphoribosylaminopyrimidine deaminase / 5-amino-6-(5-phosphoribosylamino)uracil reductase: ribD (LU293_05075).
3. 5-Amino-6-(5'-phosphoribosylamino)uracil => 5-Amino-6-(5'-phospho-D-ribitylamino)uracil. 5-Amino-6-(5'-phospho-D-ribitylamino)uracil + NADP+ <=> 5-Amino-6-(5'-phosphoribosylamino)uracil + NADPH + H+ (R03458, EC 1.1.1.193). Catalysed by diaminohydroxyphosphoribosylaminopyrimidine deaminase / 5-amino-6-(5-phosphoribosylamino)uracil reductase: ribD.
4. 5-Amino-6-(5'-phospho-D-ribitylamino)uracil => 5-Amino-6-(1-D-ribitylamino)uracil. Reaction R07280. No gene is listed for this step.
5. New starting compound: D-Ribulose 5-phosphate => L-3,4-Dihydroxybutan-2-one 4-phosphate. D-Ribulose 5-phosphate <=> L-3,4-Dihydroxybutan-2-one 4-phosphate + Formate (R07281, EC 4.1.99.12). Catalysed by 3,4-dihydroxy 2-butanone 4-phosphate synthase / GTP cyclohydrolase II: ribB.
6. 5-Amino-6-(1-D-ribitylamino)uracil + L-3,4-Dihydroxybutan-2-one 4-phosphate => 6,7-Dimethyl-8-(D-ribityl)lumazine. 5-Amino-6-(1-D-ribitylamino)uracil + L-3,4-Dihydroxybutan-2-one 4-phosphate <=> 6,7-Dimethyl-8-(D-ribityl)lumazine + 2 H2O + Orthophosphate (R04457, EC 2.5.1.78). Catalysed by 6,7-dimethyl-8-ribityllumazine synthase: ribE (LU293_05870).
7. 6,7-Dimethyl-8-(D-ribityl)lumazine => Riboflavin. 2 6,7-Dimethyl-8-(D-ribityl)lumazine <=> Riboflavin + 5-Amino-6-(1-D-ribitylamino)uracil (R00066, EC 2.5.1.9). Catalysed by riboflavin synthase: LU293_05080.
8. Riboflavin => FMN. ATP + Riboflavin <=> ADP + FMN (R00549, EC 2.7.1.26). Catalysed by riboflavin kinase / FMN adenylyltransferase: ribF (LU293_02130).
9. FMN => FAD. ATP + FMN <=> Diphosphate + FAD (R00161, EC 2.7.7.2). Catalysed by riboflavin kinase / FMN adenylyltransferase: ribF.

Name of this pathway: Riboflavin metabolism - Moraxella nasovis
KEGG pathway mns00740
Class: Metabolism > Metabolism of cofactors and vitamins
